A KEGG organism pathway
Organism: Bombus pyrosoma (Eukaryotes > Animals > Insects > Hymenoptera)
Projected from a reference pathway through KEGG orthologs, so not all of it need apply to this organism.

## Reactions
* Phenylpyruvate <=> L-Phenylalanine. L-Phenylalanine + 2-Oxoglutarate <=> Phenylpyruvate + L-Glutamate (R00694, EC 2.6.1.1, 2.6.1.5). Catalysed by tyrosine aminotransferase: Tat (122573292); aspartate aminotransferase, cytoplasmic: Got1 (122575978); aspartate aminotransferase, mitochondrial: Got2 (122577942).
* Phenylpyruvate => 2-Hydroxyphenylacetate. Phenylpyruvate + Oxygen <=> 2-Hydroxyphenylacetate + CO2 (R01372, EC 1.13.11.27). Catalysed by 4-hydroxyphenylpyruvate dioxygenase: Hpd (122566084).
* Phenylacetaldehyde <=> Phenylacetic acid. Phenylacetaldehyde + NAD+ + H2O <=> Phenylacetic acid + NADH + H+ (R02536, EC 1.2.1.5). Catalysed by aldehyde dehydrogenase (NAD(P)+): Aldh-III (122570717).
* Phenylacetaldehyde <=> Phenylacetic acid. Phenylacetaldehyde + NADP+ + H2O <=> Phenylacetic acid + NADPH + H+ (R02537, EC 1.2.1.5). Catalysed by aldehyde dehydrogenase (NAD(P)+): Aldh-III.
* L-Phenylalanine => Phenethylamine. L-Phenylalanine <=> Phenethylamine + CO2 (R00699, EC 4.1.1.28). Catalysed by aromatic-L-amino-acid/L-tryptophan decarboxylase: 122573414, Ddc (122573606).
* Phenethylamine <=> Phenylacetaldehyde. Phenethylamine + Oxygen + H2O <=> Phenylacetaldehyde + Ammonia + Hydrogen peroxide (R02613, EC 1.4.3.4). Catalysed by monoamine oxidase: 122573732.
* L-Phenylalanine => L-Tyrosine. Tetrahydrobiopterin + L-Phenylalanine + Oxygen <=> Dihydrobiopterin + L-Tyrosine + H2O (R01795, EC 1.14.16.1). Catalysed by phenylalanine-4-hydroxylase: Hn (122571045).

This pathway is Phenylalanine metabolism - Bombus pyrosoma.
KEGG pathway bpyo00360
Class: Metabolism > Amino acid metabolism
